# Mycolic acid biosynthesis - Chryseoglobus sp. 28M-23
KEGG pathway chre00074
Organism: Chryseoglobus sp. 28M-23 (Prokaryotes > Bacteria > Actinomycetota > Microcella)
Projected from a reference pathway through KEGG orthologs, so not all of it need apply to this organism.
Only part of this genome's gene assignments is listed here.
Class: Metabolism > Lipid metabolism

Reactions:
Acetyl-CoA => Malonyl-CoA. ATP + Acetyl-CoA + HCO3- <=> ADP + Orthophosphate + Malonyl-CoA (R00742, EC 6.4.1.2). Catalysed by acetyl-CoA/propionyl-CoA/long-chain acyl-CoA carboxylase, biotin carboxylase, biotin carboxyl carrier protein: IE160_10155.
Malonyl-CoA + Acyl-carrier protein => Malonyl-[acyl-carrier protein]. Malonyl-CoA + Acyl-carrier protein <=> CoA + Malonyl-[acyl-carrier protein] (R01626, EC 2.3.1.39). Catalysed by [acyl-carrier-protein] S-malonyltransferase: IE160_05570.
Very-long-chain acyl-CoA => Very-long-chain alpha-carboxyacyl-CoA. ATP + Very-long-chain acyl-CoA + HCO3- <=> ADP + Orthophosphate + Very-long-chain alpha-carboxyacyl-CoA (R13256, EC 6.4.1.-). Catalysed by acetyl-CoA/propionyl-CoA/long-chain acyl-CoA carboxylase, biotin carboxylase, biotin carboxyl carrier protein: IE160_10155; propionyl-CoA/long-chain acyl-CoA carboxylase carboxyl transferase subunit: IE160_10120.
Apo-[acyl-carrier protein] => Acyl-carrier protein. CoA + Apo-[acyl-carrier protein] <=> Adenosine 3',5'-bisphosphate + Acyl-carrier protein (R01625, EC 2.7.8.7). Catalysed by holo-[acyl-carrier protein] synthase: IE160_01240.
